EMBL GEMs Acinetobacter kookii ANC 4667: Methionine Metabolism
Organism: Acinetobacter kookii ANC 4667
15 reactions and 13 genes.
The model file names no subsystems; reactions are grouped by the subsystem or pathway that their identifiers have in BiGG, VMH, KEGG or MetaCyc, so a group may be only a fragment of its pathway.

- S-Adenosyl-L-homocysteine + H2O <=> Adenosine + L-Homocysteine in the cytosol. Adenosylhomocysteinase (EC 3.3.1.1), encoded by WP_092818678.1.
- L-Homocysteine + L-Serine => L-Cystathionine + H2O in the cytosol. Cystathionine beta synthase (EC 4.2.1.22), no gene assigned.
- L-Cystathionine + H2O => L-Homocysteine + Ammonium + Pyruvate in the cytosol. Cystathionine b-lyase (EC 4.4.1.8), encoded by WP_092820766.1.
- L-Homocysteine + S-Methyl-L-methionine => H+ + 2 L-Methionine in the cytosol. Homocysteine Methyltransferase (EC 2.1.1.10), no gene assigned.
- ATP + H2O + L-Methionine => S-Adenosyl-L-methionine + Phosphate + Diphosphate in the cytosol. Methionine adenosyltransferase (EC 2.5.1.6), encoded by WP_092819326.1.
- H2O + L-Methionine => 2-Oxobutanoate + Ammonium + Methanethiol in the cytosol. Methionine g lyase (EC 4.4.1.11), encoded by WP_092819480.1.
- Hydrogen peroxide + L-Methionine => H2O + L-Methionine Sulfoxide in the cytosol. Methionine oxidation (spontaneous), spontaneous (no gene).
- L-Methionine Sulfoxide + Reduced thioredoxin => H2O + L-Methionine + Oxidized thioredoxin in the cytosol. L-methionine-S-oxide reductase (EC 1.8.4.14), encoded by WP_092819044.1 or (WP_092819044.1 and WP_092820258.1) or (WP_092819044.1 and WP_092820879.1).
- Hydrogen peroxide + L-Methionine => H2O + L-methionine-R-sulfoxide in the cytosol. Methionine oxidation 2 (spontaneous), spontaneous (no gene).
- L-methionine-R-sulfoxide + Reduced thioredoxin => H2O + L-Methionine + Oxidized thioredoxin in the cytosol. L-methionine-R-sulfoxide reductase (EC 1.8.4.14), encoded by WP_092819276.1 or (WP_092819276.1 and WP_092820258.1) or (WP_092819276.1 and WP_092820879.1).
- 5-Methyltetrahydrofolate + L-Homocysteine => H+ + L-Methionine + 5,6,7,8-Tetrahydrofolate in the cytosol. Methionine synthase (EC 2.1.1.13), encoded by WP_092818746.1.
- 5-Methyltetrahydrofolate + L-Homocysteine => L-Methionine + 5,6,7,8-Tetrahydrofolate in the cytosol. METS (EC 2.1.1.13), encoded by WP_092818746.1.
- S-Adenosyl-L-homocysteine + H2O => Adenine + S-Ribosyl-L-homocysteine in the cytosol. S-adenosylhomocysteine nucleosidase (EC 3.2.2.9), encoded by WP_092820711.1.
- Acetyl-CoA + L-Homoserine <=> CoA + O Acetyl L homoserine in the cytosol. Homoserine O trans acetylase (EC 2.3.1.31), encoded by WP_086175817.1 and WP_092818982.1.
- Hydrogen sulfide + O Acetyl L homoserine => Acetate + H+ + L-Homocysteine in the cytosol. O acetylhomoserine  thiol  lyase (EC 2.5.1.49), encoded by WP_092820223.1.